Inositol phosphate metabolism in Gibberella zeae (strain PH-1 / ATCC MYA-4620 / FGSC 9075 / NRRL 31084)
Subsystem of Path2Models BMID000000141470, a genome-scale metabolic model of Gibberella zeae (strain PH-1 / ATCC MYA-4620 / FGSC 9075 / NRRL 31084). It holds 20 reactions and 20 genes.
The model assigns no subsystems; reactions are grouped by the KEGG pathway of their KEGG reaction, so a group may be only a fragment of its pathway. Arrows are two-way because the pipeline did not curate directions.

1. D-glyceraldehyde-3-phosphate aldose-ketose-isomerase, EC 5.3.1.1
   glycerone phosphate ⇌ D-glyceraldehyde 3-phosphate  (intracellular)
   Genes: FG06702_1

2. myo-Inositol:oxygen oxidoreductase, EC 1.13.99.1
   H(+) + H2O + D-glucopyranuronate ⇌ myo-inositol + dioxygen  (intracellular)
   Genes: FG02751_1

3. 1D-myo-Inositol 4-phosphate phosphohydrolase, EC 3.1.3.25
   H2O + 1D-myo-inositol 4-phosphate(2-) ⇌ myo-inositol + phosphate  (intracellular)
   Genes: FG01967_1 or FG05701_1

4. 1D-myo-Inositol 3-phosphate phosphohydrolase, EC 3.1.3.25
   H2O + 1D-myo-inositol 3-phosphate(2-) ⇌ myo-inositol + phosphate  (intracellular)
   Genes: FG01967_1 or FG05701_1

5. 1D-myo-Inositol 1-phosphate phosphohydrolase, EC 3.1.3.25
   H2O + 1D-myo-inositol 1-phosphate(2-) ⇌ myo-inositol + phosphate  (intracellular)
   Genes: FG01967_1 or FG05701_1

6. myo-Inositol:NAD+ 2-oxidoreductase, EC 1.1.1.18
   H(+) + NADH(2-) + 2,4,6/3,5-pentahydroxycyclohexanone ⇌ myo-inositol + NAD(+)  (intracellular)
   Genes: FG04702_1 or FG08414_1

7. CDP-diacylglycerol:myo-inositol 3-phosphatidyltransferase, EC 2.7.8.11
   H(+) + CMP + a 1-phosphatidyl-1D-myo-inositol ⇌ myo-inositol + a CDP-diacylglycerol  (intracellular)
   Genes: FG05154_1

8. 3-Oxopropanoate:NAD+ oxidoreductase (decarboxylating, CoA-acetylating), EC 1.2.1.-, 1.2.1.18, 1.2.1.27
   CoA + 3-oxopropanoate + NAD(+) ⇌ NADH(2-) + CO(2) + acetyl-CoA(4-)  (intracellular)
   Genes: FG00490_1 or FG01826_1

9. 3-Oxopropanoate:NADP+ oxidoreductase (decarboxylating, CoA-acetylating), EC 1.2.1.-, 1.2.1.18
   CO(2) + acetyl-CoA(4-) + NADPH ⇌ CoA + 3-oxopropanoate + NADP(+)  (intracellular)
   Genes: FG00490_1 or FG01826_1

10. D-chiro-inositol:NAD+ oxidoreductase, EC 1.1.1.18, 1.1.1.n6
   H(+) + NADH(2-) + 2D-2,3,5/4,6-pentahydroxycyclohexanone ⇌ 1D-chiro-inositol + NAD(+)  (intracellular)
   Genes: FG04702_1 or FG08414_1

11. myo-Inositol-hexakisphosphate 3-phosphohydrolase, EC 3.1.3.62, 3.1.3.8
   H2O + 1D-myo-inositol hexakisphosphate ⇌ 1D-myo-inositol 1,2,4,5,6-pentakisphosphate(10-) + phosphate  (intracellular)
   Genes: FG05062_1

12. 1D-myo-inositol-3-phosphate lyase (isomerizing), EC 5.5.1.4
   beta-D-glucose 6-phosphate(2-) ⇌ 1D-myo-inositol 3-phosphate(2-)  (intracellular)
   Genes: FG09940_1

13. ATP:1-phosphatidyl-1D-myo-inositol-4-phosphate 5-phosphotransferase, EC 2.7.1.154, 2.7.1.68
   H(+) + 1-phosphatidyl-1D-myo-inositol 3,4-bisphosphate + ADP ⇌ 1-phosphatidyl-1D-myo-inositol 4-phosphate + ATP  (intracellular)
   Genes: FG10792_1

14. ATP:1-Phosphatidyl-1D-myo-inositol 4-phosphotransferase, EC 2.7.1.67
   H(+) + 1-phosphatidyl-1D-myo-inositol 4-phosphate + ADP ⇌ ATP + a 1-phosphatidyl-1D-myo-inositol  (intracellular)
   Genes: FG01161_1 or FG05499_1

15. 1-Phosphatidyl-D-myo-inositol inositolphosphohydrolase, EC 3.1.4.3, 4.6.1.13
   H2O + a 1-phosphatidyl-1D-myo-inositol ⇌ 1,2-diacyl-sn-glycerol + 1D-myo-inositol 1-phosphate(2-)  (intracellular)
   Genes: FG11236_1 or FG00423_1 or FG05655_1

16. 1-Phosphatidyl-1D-myo-inositol-4,5-bisphosphate inositoltrisphosphohydrolase, EC 3.1.4.11
   H2O + 1-phosphatidyl-1D-myo-inositol 3,4-bisphosphate ⇌ H(+) + 1D-myo-inositol 1,4,5-trisphosphate + 1,2-diacyl-sn-glycerol  (intracellular)
   Genes: FG05898_1

17. ATP:1-phosphatidyl-1D-myo-inositol 3-phosphotransferase, EC 2.7.1.137
   H(+) + 1-phosphatidyl-1D-myo-inositol 5-phosphate(3-) + ADP ⇌ ATP + a 1-phosphatidyl-1D-myo-inositol  (intracellular)
   Genes: FG08522_1

18. 1-Phosphatidyl-1D-myo-inositol 3-phosphate 3-phosphohydrolase, EC 3.1.3.-, 3.1.3.64
   H2O + 1-phosphatidyl-1D-myo-inositol 5-phosphate(3-) ⇌ a 1-phosphatidyl-1D-myo-inositol + phosphate  (intracellular)
   Genes: FG08522_1

19. Phosphatidyl-myo-inositol-4,5-bisphosphate 4-phosphohydrolase, EC 3.1.3.36, 3.1.3.64
   H2O + 1-phosphatidyl-1D-myo-inositol 3,4-bisphosphate ⇌ 1-phosphatidyl-1D-myo-inositol 4-phosphate + phosphate  (intracellular)
   Genes: FG10792_1

20. ATP:1-phosphatidyl-1D-myo-inositol-3-phosphate 5-phosphotransferase, EC 2.7.1.150
   H(+) + ADP + 1-phosphatidyl-1D-myo-inositol 3,5-bisphosphate ⇌ ATP + 1-phosphatidyl-1D-myo-inositol 5-phosphate(3-)  (intracellular)
   Genes: FG00290_1

Genes: FG06702_1, FG02751_1, FG00490_1, FG01826_1, FG05062_1, FG09940_1, FG01967_1, FG05701_1, FG01161_1, FG05499_1, FG11236_1, FG00423_1, FG05655_1, FG10792_1, FG08522_1, FG05898_1, FG04702_1, FG08414_1, FG00290_1, FG05154_1